Protein lipoylation via endogenous pathway in Paraburkholderia rhizosphaerae

Class: Protein modification. Proteins placed by automatic annotation (unreviewed entries).

Sub-pathway: protein N(6)-(lipoyl)lysine from octanoyl-[acyl-carrier-protein]
Step 1 of 2: lipoyl(octanoyl) transferase (EC 2.3.1.181). Genes: lipB (BX592_103341, A0A4R8LZ02)
  octanoyl-[ACP] + L-lysyl-[protein] = N(6)-octanoyl-L-lysyl-[protein] + holo-[ACP] + H(+) [RHEA:17665]
Step 2 of 2: lipoyl synthase (EC 2.8.1.8). Genes: lipA (BX592_103340, A0A4R8LYQ2), lipA (BX592_102180, A0A4R8M2U5)
  [[Fe-S] cluster scaffold protein carrying a second [4Fe-4S](2+) cluster] + N(6)-octanoyl-L-lysyl-[protein] + 2 oxidized [2Fe-2S]-[ferredoxin] + 2 S-adenosyl-L-methionine + 4 H(+) = [[Fe-S] cluster scaffold protein] + N(6)-[(R)-dihydrolipoyl]-L-lysyl-[protein] + 4 Fe(3+) + 2 hydrogen sulfide + 2 5'-deoxyadenosine + 2 L-methionine + 2 reduced [2Fe-2S]-[ferredoxin] [RHEA:16585]
